Glutathione metabolism in Fusarium sarcochroum

Class: Sulfur metabolism. Proteins placed by automatic annotation (unreviewed entries).

Member: gamma-glutamyltransferase (EC 2.3.2.2); glutathione gamma-glutamate hydrolase (EC 3.4.19.13). Genes: FSARC_3781 (A0A8H4XBG4)
  an N-terminal (5-L-glutamyl)-[peptide] + an alpha-amino acid = 5-L-glutamyl amino acid + an N-terminal L-alpha-aminoacyl-[peptide] [RHEA:23904]
  glutathione + H2O = L-cysteinylglycine + L-glutamate [RHEA:28807]
  an S-substituted glutathione + H2O = an S-substituted L-cysteinylglycine + L-glutamate [RHEA:59468]
Member: glutathione gamma-glutamate hydrolase (EC 3.4.19.13); gamma-glutamyltransferase (EC 2.3.2.2). Genes: FSARC_8095 (A0A8H4TTR9)
  glutathione + H2O = L-cysteinylglycine + L-glutamate [RHEA:28807]
  an N-terminal (5-L-glutamyl)-[peptide] + an alpha-amino acid = 5-L-glutamyl amino acid + an N-terminal L-alpha-aminoacyl-[peptide] [RHEA:23904]
  an S-substituted glutathione + H2O = an S-substituted L-cysteinylglycine + L-glutamate [RHEA:59468]
Member: glutathione gamma-glutamate hydrolase (EC 3.4.19.13); gamma-glutamyltransferase (EC 2.3.2.2). Genes: FSARC_906 (A0A8H4XFV0)
  an S-substituted glutathione + H2O = an S-substituted L-cysteinylglycine + L-glutamate [RHEA:59468]
  an N-terminal (5-L-glutamyl)-[peptide] + an alpha-amino acid = 5-L-glutamyl amino acid + an N-terminal L-alpha-aminoacyl-[peptide] [RHEA:23904]
  glutathione + H2O = L-cysteinylglycine + L-glutamate [RHEA:28807]
